Regulon: AT4G29000 targets
Species: Arabidopsis thaliana
Database: PlantRegMap
Family: CPP
Product: Tesmin/TSO1-like CXC domain-containing protein
Method: promoter scan with the factor's binding motif, no further support

Genes with the motif in their promoter (295):
AT5G25450, AT1G21580, NAC069, AT3G01160, AT1G19025, AT1G61370, AT2G29820, AT5G57070, DGK5, AT5G50460, AT4G20470, AT3G45093, TOM3, AT1G77150, LCR83, CYP705A18, AT4G15650, AT4G37170, COL4, RTFL18, AHL18, AT5G13610, AT3G04590, CLPC1, AT1G72910,
MLO14, BGAL1, AT1G23340, CPISCA, AT4G32060, NOGC1, AT5G24206, AT1G43330, AT1G27990, AGT2, AT5G58575, AT3G51340, TBL24, AT5G15270, AT1G12460, PP2-A8, emb2004, ABCI21, PP7, AT2G21200, AT5G13440, AT3G26747, AT5G42250, AT2G20463, AT5G09443,
AT4G16200, AT1G38065, AT59, AT2G01820, AT5G21080, RSW10, CLP2, AT5G50500, AT1G66940, SR45, AT5G40090, AUG6, PUB14, DAL1, SKL1, AT1G23600, ATMG00730, AAH, KCS9, AT4G21650, MORF6, AT4G31480, AT3G50210, AT1G63880, AT3G49080,
HOG1, SDG29, AT2G48020, AT5G41540, ATB' DELTA, AT4G10890, AT3G32940, AT4G23493, AT3G48390, LCR8, LIP2, NAC019, SK2, STR16, XRN3, AT1G04790, AT1G71000, AT2G34170, TRM8, AT3G13840, AT4G23610, AT5G34871, AT4G15140, SK21, CCX4,
AT3G49115, YLMG2, AT5G47340, MGP4, AT2G45630, AT3G08750, LCR60, AT3G52790, AT3G28200, AT1G43760, HEME1, AT3G12440, NLM1, KCS17, AT2G17010, AT4G17085, NAC13, AT2G16290, AT3G10880, PTAC3, AT5G09450, AT2G24692, RSH2, AT2G41330, AT5G56530,
EMB3127, AT1G09370, AT4G31470, HS1, AT2G17556, AT3G27420, GH9B10, SGF29b, AT1G75460, AT1G01490, TOM20-3, AT2G27730, AT1G79780, AT1G08670, GalAK, emb2738, AT5G61412, FHY1, AT4G24350, KAB1, AT1G75800, AT4G09340, AT1G64235, QUA1, CSLC04,
AT4G08330, AT3G10440, AT3G47910, CYP71B4, CBL8, AT5G62360, GCP1, AT2G19350, AT5G54569, AT5G01610, U2.6, RABC2b, CEST, AT2G27980, FAH1, AT4G08097, AT4G26365, KINESIN-12B, AT3G18360, AT1G41920, AT3G25221, AT2G16365, AIL6, AT3G01323, MGT4,
AT1G24265, CDKB1;2, HB-3, AT1G13820, CSTF64, IMPA-8, PHT1;9, AT2G13895, AT1G56690, RRTF1, AT2G30380, AT5G51410, KCS16, AT2G34010, VPS20.1, AT2G19340, AT5G38840, AT5G02480, AT1G53265, HSBP, AT2G26230, DXR, AT5G13240, AT5G50170, AT2G27830,
UKL5, PP2-A14, ETFBETA, CYP707A1, FAR7, AT1G70880, AT4G04690, PAP85, AT3G53310, AT5G40100, TUA2, AT3G50570, AT4G08039, AT1G75650, BAM5, RMA1, AUG7, AT1G18540, AT5G48570, AT4G24430, VAR3, AT2G30690, AT3G18362, LST8-1, ERD2B,
AT3G43220, U2B'', NUB1, AT5G22430, AT2G40233, AT4G28030, AT1G27280, AT4G02550, AT5G67120, RIN4, AT1G75730, AT4G24530, AT5G27889, MAPR3, AT4G23432, AT1G15790, AT1G72141, PP2A-1, AT3G05670, TZP, AT1G71940, AT1G64300, AT3G22436, AT5G65274, AT5G43310,
AT3G03430, AT3G28140, MEE62, AT1G56620, AT4G20460, AT2G24690, LHCA3, AT5G27890, AT3G03240, AT1G38950, AT1G30800, BSK5, AT2G07758, AT1G73770, AT1G52630, VPS26A, AT5G23989, PCR1, LRX3, AT5G62510, RGTB2, TRX1, AT4G08874, PK3, AT5G42620,
AT4G05095, AT1G10810, AT5G09720, AT5G48835, AT5G03360, RPP13, FLS4, AT4G04110, RH36, AT5G46090, AT5G22355, AT2G14910, AT4G15640, CYP89A6, AT4G02555, AT1G10990, GRP2B, AT1G69610, MYB3R-4, PUP7
